# Phosphonate and phosphinate metabolism - Odoribacter splanchnicus
KEGG pathway osp00440
Organism: Odoribacter splanchnicus (Prokaryotes > Bacteria > Bacteroidota > Odoribacter)
Derived from the reference map by orthology, which does not show that the pathway is active here.
Class: Metabolism > Metabolism of other amino acids

Reactions:
- Phosphonoacetaldehyde => Acetaldehyde. Phosphonoacetaldehyde + H2O <=> Acetaldehyde + Orthophosphate (R00747, EC 3.11.1.1). Catalysed by phosphonoacetaldehyde hydrolase: Odosp_3051.
- alpha-D-Ribose 1,2-cyclic phosphate 5-phosphate => D-Ribose 1,5-bisphosphate. alpha-D-Ribose 1,2-cyclic phosphate 5-phosphate + H2O <=> D-Ribose 1,5-bisphosphate (R10205, EC 3.1.4.55). Catalysed by phosphoribosyl 1,2-cyclic phosphate phosphodiesterase: Odosp_0708.
